Glycerolipid metabolism in Halopiger xanaduensis SH-6
Subsystem of KBase model GCF_000217715.1, a genome-scale metabolic model of Halopiger xanaduensis SH-6. It holds 4 reactions and 15 genes.
The model file names no subsystems; reactions are grouped by the subsystem or pathway that their identifiers have in BiGG, VMH, KEGG or MetaCyc, so a group may be only a fragment of its pathway.

- NAD + Glycerol <=> NADH + H+ + Glycerone in the cytosol. glycerol:NAD+ 2-oxidoreductase (EC 1.1.1.6), encoded by HALXA_RS05445 and HALXA_RS09835 and HALXA_RS20035.
- ATP + Glycerol <=> ADP + H+ + Glycerol-3-phosphate in the cytosol. ATP:glycerol 3-phosphotransferase (EC 2.7.1.30), encoded by glpK.
- NAD + Glycerol <=> NADH + H+ + D-Glyceraldehyde in the cytosol. Glycerol:NAD+ oxidoreductase (EC 1.1.1.-, 1.1.1.1, 1.1.1.21), encoded by HALXA_RS14930 and HALXA_RS03820 and HALXA_RS09440 and HALXA_RS16990 and HALXA_RS14515 and HALXA_RS07940.
- H2O + NAD + D-Glyceraldehyde => NADH + 2 H+ + Glycerate in the cytosol. D-Glyceraldehyde:NAD+ oxidoreductase (EC 1.2.1.3), encoded by sauS and HALXA_RS15335 and xacF and HALXA_RS06580 and xacF and HALXA_RS07340.